Cysteine biosynthesis in Eikenella corrodens KCOM 3110

Genome GCF_003990355.1 (Betaproteobacteria); 6 of 8 orthologous groups present.

- CysN, Sulfate adenylyltransferase large subunit (COG2895; EC 2.7.7.4): ELB75_RS08830 (WP_126984270.1, 442 aa)
  sulfate + ATP + H(+) = adenosine 5'-phosphosulfate + diphosphate
- CysH, Phosphoadenylyl sulfate (PAPS) reductase (COG0175; EC 1.8.4.8): ELB75_RS08835 (WP_049350896.1, 306 aa), ELB75_RS08840 (WP_126983605.1, 259 aa)
  [thioredoxin]-disulfide + sulfite + adenosine 3',5'-bisphosphate + 2 H(+) = [thioredoxin]-dithiol + 3'-phosphoadenylyl sulfate
- CysJ, Sulfite reductase alpha subunit (flavoprotein) (COG0369; EC 1.8.1.2): ELB75_RS08825 (WP_126983604.1, 593 aa)
  hydrogen sulfide + 3 NADP(+) + 3 H2O = sulfite + 3 NADPH + 4 H(+)
- CysI, Sulfite reductase beta subunit (hemoprotein) (COG0155; EC 1.8.1.2): ELB75_RS08820 (WP_126983603.1, 586 aa)
  hydrogen sulfide + 3 NADP(+) + 3 H2O = sulfite + 3 NADPH + 4 H(+)
- CysE, Serine acetyltransferase (COG1045; EC 2.3.1.30): ELB75_RS06500 (WP_064090079.1, 264 aa)
  L-serine + acetyl-CoA = O-acetyl-L-serine + CoA
- CysK, Cysteine synthase (COG0031; EC 2.5.1.47): ELB75_RS06550 (WP_126983238.1, 312 aa)
  O-acetyl-L-serine + hydrogen sulfide = L-cysteine + acetate
Not found in this genome: MET3 (COG2046), CysC (COG0529)
